# ATP-dependent chromatin remodeling - Bombus bifarius (two-form bumblebee)
KEGG pathway bbif03082
Organism: Bombus bifarius (two-form bumblebee) (Eukaryotes > Animals > Insects > Hymenoptera)
Genes are placed on KEGG's reference pathway by orthology. The organism may not use every step.
Class: Genetic Information Processing > Chromosome

[Genes]
  Chrac-14 (117210255): DNA polymerase epsilon subunit 3 [K02326; EC 2.7.7.7]
  pont (117217030): ruvB-like 1 [K04499; EC 5.6.2.4]
  Uch-L5 (117213911): ubiquitin carboxyl-terminal hydrolase isozyme L5 [K05610; EC 3.4.19.12]
  117207033: actin, clone 205-like [K05692]
  117207034: actin, clone 205-like [K05692]
  117207035: actin, muscle [K05692]
  Arp1 (117210151): actin-5C [K05692]
  117212641: actin, clone 403-like [K05692]
  HDAC1 (117207768): histone deacetylase HDAC1 [K06067; EC 3.5.1.98]
  Nipped-A (117206364): transformation\/transcription domain-associated protein [K08874]
  117210049: transcriptional repressor protein YY1-like isoform X1 [K09201]
  Caf1-55 (117208165): probable histone-binding protein Caf1 [K10752]
  117204187: histone H2A [K11251]
  117208971: histone H2A-like [K11251]
  117210847: histone H2A-like [K11251]
  117210883: histone H2A [K11251]
  117211537: histone H2A-like [K11251]
  His2Av (117214941): histone H2A.V [K11251]
  Tip60 (117214349): histone acetyltransferase Tip60 [K11304; EC 2.3.1.48]
  Ing3 (117205590): inhibitor of growth protein 3 isoform X1 [K11319]
  Brd8 (117209366): bromodomain-containing protein 8 [K11321]
  E(Pc) (117204847): enhancer of polycomb homolog 1 [K11322]
  DMAP1 (117211530): DNA methyltransferase 1-associated protein 1 [K11324]
  rept (117207421): ruvB-like 2 [K11338; EC 5.6.2.3]
  MRG15 (117207897): mortality factor 4-like protein 1 [K11339]
  Gas41 (117211240): YEATS domain-containing protein 4 [K11341]
  MrgBP (117204281): MRG/MORF4L-binding protein [K11343]
  Eaf6 (117217028): chromatin modification-related protein MEAF6 [K11344]
  MBD-like (117213573): methyl-CpG-binding domain protein 3 isoform X1 [K11590]
  Mi-2 (117216976): chromodomain-helicase-DNA-binding protein Mi-2 homolog isoform X1 [K11643; EC 5.6.2.-]
  117204805: ATP-dependent helicase brm-like [K11647; EC 5.6.2.-]
  brm (117215385): ATP-dependent helicase brm-like isoform X1 [K11647; EC 5.6.2.-]
  Snr1 (117210418): SWI\/SNF-related matrix-associated actin-dependent regulator of chromatin subfamily B member 1 [K11648]
  mor (117209770): SWI\/SNF complex subunit SMARCC2 isoform X1 [K11649]
  Bap60 (117214171): brahma-associated protein of 60 kDa isoform X1 [K11650]
  117210358: bromodomain-containing protein 4-like [K11651]
  Bap55 (117206581): actin-like protein 6B [K11652]
  117206805: actin-like protein 6B [K11652]
  osa (117212206): trithorax group protein osa isoform X1 [K11653]
  Iswi (117210318): chromatin-remodeling complex ATPase chain Iswi [K11654; EC 5.6.2.-]
  Acf (117213094): bromodomain adjacent to zinc finger domain protein 1A isoform X1 [K11655]
  Chrac-16 (117204692): chromatin accessibility complex 16kD protein [K11656]
  MTA1-like (117213131): metastasis-associated protein MTA3 isoform X1 [K11660]
  dom (117205958): helicase domino isoform X1 [K11661; EC 5.6.2.-]
  Arp6 (117213998): actin-related protein 6 [K11662]
  117207301: zinc finger HIT domain-containing protein 1 [K11663]
  YL-1 (117214189): vacuolar protein sorting-associated protein 72 homolog [K11664]
  Ino80 (117207072): chromatin-remodeling ATPase INO80 [K11665; EC 5.6.2.-]
  117206109: INO80 complex subunit B isoform X1 [K11666]
  117206383: INO80 complex subunit C isoform X1 [K11667]
  l(3)L1231 (117212787): INO80 complex subunit D [K11668]
  117217075: INO80 complex subunit E [K11669]
  NFRKB (117213378): nuclear factor related to kappa-B-binding protein isoform X1 [K11671]
  Arp5 (117206149): actin-related protein 5 [K11672]
  Arp8 (117217125): actin-related protein 8 isoform X1 [K11673]
  Rcd5 (117212029): microspherule protein 1 [K11674]
  117210152: high mobility group B protein 6-like isoform X1 [K11680]
  Brd7-9 (117204988): bromodomain-containing protein 7 isoform X1 [K11723]
  Nurf-38 (117213354): inorganic pyrophosphatase [K11726; EC 3.6.1.1]
  E(bx) (117207267): nucleosome-remodeling factor subunit NURF301 isoform X1 [K11728]
  polybromo (117214690): LOW QUALITY PROTEIN: protein polybromo-1 [K11757]
  Bap170 (117211867): AT-rich interactive domain-containing protein 2-like [K11765]
  d4 (117210491): zinc finger protein DPF3 isoform X1 [K13196]
  simj (117209104): transcriptional repressor p66-beta isoform X1 [K23194]
  117210986: chromatin complexes subunit BAP18 isoform X1 [K23406]
  BCL7-like (117207876): B-cell CLL/lymphoma 7 protein family member B [K25605]
  117211748: serine/arginine repetitive matrix protein 2-like isoform X1 [K25830]
  117215851: bromodomain adjacent to zinc finger domain protein 2B-like isoform X1 [K26167]
  117206135: cyclin-dependent kinase 2-associated protein 1-like [K26454]
